Gluconeogenesis in Nitrococcus mobilis Nb-231

Class: Carbohydrate biosynthesis. Proteins placed by automatic annotation (unreviewed entries).

Member: fructose-bisphosphatase (EC 3.1.3.11); fructose-bisphosphate aldolase (EC 4.1.2.13). Genes: fbp (NB231_10523, A4BNT2)
  beta-D-fructose 1,6-bisphosphate + H2O = beta-D-fructose 6-phosphate + phosphate [RHEA:11064]
  beta-D-fructose 1,6-bisphosphate = D-glyceraldehyde 3-phosphate + dihydroxyacetone phosphate [RHEA:14729]
Member: pyruvate, water dikinase (EC 2.7.9.2). Genes: NB231_07050 (A4BUX6)
  pyruvate + ATP + H2O = phosphoenolpyruvate + AMP + phosphate + 2 H(+) [RHEA:11364]
Member: triose-phosphate isomerase (EC 5.3.1.1). Genes: tpiA (NB231_03857, A4BTR6)
  D-glyceraldehyde 3-phosphate = dihydroxyacetone phosphate [RHEA:18585]
